# O-Antigen nucleotide sugar biosynthesis - Kiritimatiella glycovorans
KEGG pathway vbl00541
Organism: Kiritimatiella glycovorans (Prokaryotes > Bacteria > Kiritimatiellota > Kiritimatiella)
Genes are placed on KEGG's reference pathway by orthology. The organism may not use every step.
Class: Metabolism > Glycan biosynthesis and metabolism

[UDP-GalNAcA biosynthesis, UDP-GlcNAc => UDP-GalNAcA (module M01036, partly present)]
(1) UDP-N-acetyl-alpha-D-glucosamine => UDP-N-acetyl-2-amino-2-deoxy-D-glucuronate. UDP-N-acetyl-alpha-D-glucosamine + 2 NAD+ + H2O <=> UDP-N-acetyl-2-amino-2-deoxy-D-glucuronate + 2 NADH + 2 H+ (R00421, EC 1.1.1.136). Catalysed by UDP-N-acetyl-D-glucosamine/UDP-N-acetyl-D-galactosamine dehydrogenase: wbpA (L21SP4_02315).
(2) UDP-N-acetyl-2-amino-2-deoxy-D-glucuronate <=> UDP-N-acetyl-D-galactosaminuronic acid. Reaction R08706. No gene is listed for this step.
(3) From the substrate of step 1: UDP-N-acetyl-alpha-D-glucosamine => UDP-N-acetyl-D-galactosamine. Reaction R00418. No gene is listed for this step.
(4) UDP-N-acetyl-D-galactosamine => UDP-N-acetyl-D-galactosaminuronic acid. UDP-N-acetyl-D-galactosamine + 2 NAD+ + H2O <=> UDP-N-acetyl-D-galactosaminuronic acid + 2 NADH + 2 H+ (R06894, EC 1.1.1.-). Catalysed by UDP-N-acetyl-D-glucosamine/UDP-N-acetyl-D-galactosamine dehydrogenase: wbpA.

[Further reactions]
UDP-glucose => UDP-glucuronate. UDP-glucose + H2O + 2 NAD+ <=> UDP-glucuronate + 2 NADH + 2 H+ (R00286, EC 1.1.1.22). Catalysed by UDPglucose 6-dehydrogenase: tuaD (L21SP4_01257).
dTDP-glucose => dTDP-4-oxo-6-deoxy-D-glucose. dTDP-glucose <=> dTDP-4-oxo-6-deoxy-D-glucose + H2O (R06513, EC 4.2.1.46). Catalysed by dTDP-glucose 4,6-dehydratase: rfbB (L21SP4_02282).
UDP-2-acetamido-3-amino-2,3-dideoxy-alpha-D-glucuronate => UDP-2,3-diacetamido-2,3-dideoxy-alpha-D-glucuronate. Acetyl-CoA + UDP-2-acetamido-3-amino-2,3-dideoxy-alpha-D-glucuronate <=> CoA + UDP-2,3-diacetamido-2,3-dideoxy-alpha-D-glucuronate (R10100, EC 2.3.1.201). Catalysed by UDP-2-acetamido-3-amino-2,3-dideoxy-glucuronate N-acetyltransferase: fdtC (L21SP4_02280).
GDP-4-dehydro-6-deoxy-D-mannose => GDP-4-amino-4,6-dideoxy-alpha-D-mannose. GDP-4-amino-4,6-dideoxy-alpha-D-mannose + 2-Oxoglutarate <=> GDP-4-dehydro-6-deoxy-D-mannose + L-Glutamate (R10460, EC 2.6.1.102). Catalysed by perosamine synthetase: arnB (L21SP4_00616).
UDP-N-acetyl-alpha-D-glucosamine <=> UDP-N-acetyl-D-mannosamine (R00420, EC 5.1.3.14). Catalysed by UDP-N-acetylglucosamine 2-epimerase (non-hydrolysing): wbpI (L21SP4_02306).
D-Mannose 1-phosphate <=> GDP-mannose. GTP + D-Mannose 1-phosphate <=> Diphosphate + GDP-mannose (R00885, EC 2.7.7.13). Catalysed by mannose-1-phosphate guanylyltransferase: L21SP4_01458.

[Other genes on the map]
galE (L21SP4_02055): UDP-glucose 4-epimerase [K01784; EC 5.1.3.2]
L21SP4_02349: UDP-glucose 4-epimerase [K08679; EC 5.1.3.6]
gmuF (L21SP4_02265): putative mannose-6-phosphate isomerase GmuF [K01809; EC 5.3.1.8]
glmM_1 (L21SP4_00531): Phosphoglucosamine mutase [K01840; EC 5.4.2.8]
algC_1 (L21SP4_00532): Phosphomannomutase/phosphoglucomutase [K01840; EC 5.4.2.8]
algC_2 (L21SP4_01642): Phosphomannomutase/phosphoglucomutase [K01840; EC 5.4.2.8]

[Modules complete in this genome]
ADP-LDmanHep biosynthesis, sedoheptulose-7P => ADP-LDmanHep (M00064)
